MapMan bin: Cell wall organisation > sporopollenin > exine wall formation
Species: Physcomitrium patens
Database: MapMan bin assignment (MapMan store resource 542)
Identifier: 21.8.3
Parent bin: Cell wall organisation > sporopollenin
Child terms with annotated genes: Cell wall organisation > sporopollenin > exine wall formation > exine patterning factor (DEX1) (1); Cell wall organisation > sporopollenin > exine wall formation > exine patterning factor (NEF1) (1); Cell wall organisation > sporopollenin > exine wall formation > primexine deposition factor (NPU) (1)

Cell wall organisation > sporopollenin > exine wall formation > exine patterning factor (DEX1) (1):
pp3c20_710v3.1

Cell wall organisation > sporopollenin > exine wall formation > exine patterning factor (NEF1) (1):
- pp3c14_23090v3.1

Cell wall organisation > sporopollenin > exine wall formation > primexine deposition factor (NPU) (1):
pp3c2_32200v3.1
